Cell cycle organisation > DNA replication > maturation > flap structure-specific endonuclease (FEN1)
Triticum turgidum, MapMan bin assignment (PLAZA 5.0)

Identifier: 13.2.4.2
Parent bin: Cell cycle organisation > DNA replication > maturation

Genes assigned to this bin (5):
TRITD1Av1G204700, TRITD1Bv1G196130, TRITD3Av1G171300, TRITD4Av1G221690, TRITD5Bv1G238580
